Path2Models BMID000000140710: Glucosinolate biosynthesis
Organism: Shigella boydii serotype 18 (strain CDC 3083-94 / BS512)
3 reactions and 4 genes.
The model assigns no subsystems; reactions are grouped by the KEGG pathway of their KEGG reaction, so a group may be only a fragment of its pathway. Arrows are two-way because the pipeline did not curate directions.

1. L-Valine:2-oxoglutarate aminotransferase (MNXR32586_i), EC 2.6.1.42, 2.6.1.6
   3-methyl-2-oxobutanoate + L-glutamate <-> L-valine zwitterion + 2-oxoglutarate  (intracellular)
   Genes: SbBS512_E4150 or SbBS512_E2666 or SbBS512_E3950 or MetaCyc_GI0O_4148_MONOMER
   KEGG R01214

2. L-Isoleucine:2-oxoglutarate aminotransferase (MNXR31743_i), EC 2.6.1.42, 2.6.1.67
   2-oxoglutarate + L-isoleucine zwitterion <-> (S)-3-methyl-2-oxovalerate + L-glutamate  (intracellular)
   Genes: SbBS512_E4150 or MetaCyc_GI0O_4148_MONOMER
   KEGG R02199

3. L-Leucine:2-oxoglutarate aminotransferase (MNXR31792_i), EC 2.6.1.42, 2.6.1.6, 2.6.1.67
   4-methyl-2-oxopentanoate + L-glutamate <-> L-leucine zwitterion + 2-oxoglutarate  (intracellular)
   Genes: SbBS512_E4150 or MetaCyc_GI0O_4148_MONOMER
   KEGG R01090